One subsystem of EMBL GEMs Paenibacillus polymyxa SC2, a genome-scale metabolic model of Paenibacillus polymyxa SC2: 5 reactions and 4 genes.
The model file names no subsystems; reactions are grouped by the subsystem or pathway that their identifiers have in BiGG, VMH, KEGG or MetaCyc, so a group may be only a fragment of its pathway.

- H2O + Two linked disacharide pentapeptide and tripeptide murein units (uncrosslinked, middle of chain) → D-Alanine + Two linked disacharide tetrapeptide and tripeptide murein units (uncrosslinked, middle of chain) in the periplasm. Murein D,D-carboxypeptidase (murein5p3p) (periplasm) (EC 3.4.16.4), encoded by WP_013368722.1.
- 2 Undecaprenyl-diphospho-N-acetylmuramoyl-(N-acetylglucosamine)-L-ala-D-glu-meso-2,6-diaminopimeloyl-D-ala-D-ala [cytosol] → 2 H+ [cytosol] + 2 Undecaprenyl diphosphate [cytosol] + Two linked disacharide pentapeptide murein units (uncrosslinked, middle of chain) [periplasm]. Murein polymerizing transglycosylase, encoded by WP_013372095.1 or WP_014599362.1.
- Two linked disacharide pentapeptide murein units (uncrosslinked, middle of chain) → D-Alanyl-D-alanine + Two disacharide linked murein units, pentapeptide corsslinked tripeptide (A2pm->A2pm) (middle of chain) in the periplasm. Murein crosslinking transpeptidase 1B:(A2pm->A2pm) (periplasm), encoded by WP_013372922.1.
- H2O + Two linked disacharide pentapeptide murein units (uncrosslinked, middle of chain) → D-Alanine + Two linked disacharide pentapeptide and tetrapeptide murein units (uncrosslinked, middle of chain) in the periplasm. Murein D,D-carboxypeptidase (murein5p5p) (periplasm) (EC 3.4.16.4), encoded by WP_013368722.1.
- H2O + Two linked disacharide pentapeptide and tetrapeptide murein units (uncrosslinked, middle of chain) → D-Alanine + Two linked disacharide tetrapeptide murein units (uncrosslinked, middle of chain) in the periplasm. Murein D,D-carboxypeptidase (murein5p4p) (periplasm) (EC 3.4.16.4), encoded by WP_013368722.1.

Genes: WP_013372922.1, WP_013368722.1, WP_013372095.1, WP_014599362.1

Subsystem: Murein Biosynthesis